Pathway: Aminoacyl-tRNA biosynthesis - Flavobacterium ammoniigenes
KEGG pathway fan00970
Organism: Flavobacterium ammoniigenes (Prokaryotes > Bacteria > Bacteroidota > Flavobacterium)
Genes are placed on KEGG's reference pathway by orthology. The organism may not use every step.
Class: Genetic Information Processing > Translation

Reactions
L-Tyrosine => L-Tyrosyl-tRNA(Tyr). ATP + L-Tyrosine + tRNA(Tyr) <=> AMP + Diphosphate + L-Tyrosyl-tRNA(Tyr) (R02918, EC 6.1.1.1). Catalysed by tyrosyl-tRNA synthetase: tyrS (GENT5_03300).
L-Alanine => L-Alanyl-tRNA. ATP + L-Alanine + tRNA(Ala) <=> AMP + Diphosphate + L-Alanyl-tRNA (R03038, EC 6.1.1.7). Catalysed by alanyl-tRNA synthetase: alaS (GENT5_00590).
L-Arginine => L-Arginyl-tRNA(Arg). ATP + L-Arginine + tRNA(Arg) <=> AMP + Diphosphate + L-Arginyl-tRNA(Arg) (R03646, EC 6.1.1.19). Catalysed by arginyl-tRNA synthetase: argS (GENT5_10690).
L-Asparagine => L-Asparaginyl-tRNA(Asn). ATP + L-Asparagine + tRNA(Asn) <=> AMP + Diphosphate + L-Asparaginyl-tRNA(Asn) (R03648, EC 6.1.1.22). Catalysed by asparaginyl-tRNA synthetase: asnS (GENT5_03500).
L-Cysteine => L-Cysteinyl-tRNA(Cys). ATP + L-Cysteine + tRNA(Cys) <=> AMP + Diphosphate + L-Cysteinyl-tRNA(Cys) (R03650, EC 6.1.1.16). Catalysed by cysteinyl-tRNA synthetase: cysS (GENT5_19710).
L-Glutamine => Glutaminyl-tRNA. ATP + L-Glutamine + tRNA(Gln) <=> AMP + Diphosphate + Glutaminyl-tRNA (R03652, EC 6.1.1.18). Catalysed by glutaminyl-tRNA synthetase: glnS (GENT5_05650).
Glycine => Glycyl-tRNA(Gly). ATP + Glycine + tRNA(Gly) <=> AMP + Diphosphate + Glycyl-tRNA(Gly) (R03654, EC 6.1.1.14). Catalysed by glycyl-tRNA synthetase: glyS (GENT5_04280).
L-Histidine => L-Histidyl-tRNA(His). ATP + L-Histidine + tRNA(His) <=> AMP + Diphosphate + L-Histidyl-tRNA(His) (R03655, EC 6.1.1.21). Catalysed by histidyl-tRNA synthetase: hisS (GENT5_20020).
L-Isoleucine => L-Isoleucyl-tRNA(Ile). ATP + L-Isoleucine + tRNA(Ile) <=> AMP + Diphosphate + L-Isoleucyl-tRNA(Ile) (R03656, EC 6.1.1.5). Catalysed by isoleucyl-tRNA synthetase: ileS (GENT5_06710).
L-Leucine => L-Leucyl-tRNA. ATP + L-Leucine + tRNA(Leu) <=> AMP + Diphosphate + L-Leucyl-tRNA (R03657, EC 6.1.1.4). Catalysed by leucyl-tRNA synthetase: leuS (GENT5_03390).
L-Lysine => L-Lysyl-tRNA. ATP + L-Lysine + tRNA(Lys) <=> AMP + Diphosphate + L-Lysyl-tRNA (R03658, EC 6.1.1.6). Catalysed by lysyl-tRNA synthetase, class II: lysS (GENT5_00460).
L-Methionine => L-Methionyl-tRNA. ATP + L-Methionine + tRNA(Met) <=> AMP + Diphosphate + L-Methionyl-tRNA (R03659, EC 6.1.1.10). Catalysed by methionyl-tRNA synthetase: metG (GENT5_04660).
L-Methionyl-tRNA + 10-Formyltetrahydrofolate <=> Tetrahydrofolate + N-Formylmethionyl-tRNA (R03940, EC 2.1.2.9). Catalysed by methionyl-tRNA formyltransferase: fmt (GENT5_11180).
L-Phenylalanine => L-Phenylalanyl-tRNA(Phe). ATP + L-Phenylalanine + tRNA(Phe) <=> AMP + Diphosphate + L-Phenylalanyl-tRNA(Phe) (R03660, EC 6.1.1.20). Catalysed by phenylalanyl-tRNA synthetase alpha chain: pheS (GENT5_06580); phenylalanyl-tRNA synthetase beta chain: pheT (GENT5_15410).
L-Proline => L-Prolyl-tRNA(Pro). ATP + L-Proline + tRNA(Pro) <=> AMP + Diphosphate + L-Prolyl-tRNA(Pro) (R03661, EC 6.1.1.15). Catalysed by prolyl-tRNA synthetase: proS (GENT5_12390).
L-Serine => L-Seryl-tRNA(Ser). ATP + L-Serine + tRNA(Ser) <=> AMP + Diphosphate + L-Seryl-tRNA(Ser) (R03662, EC 6.1.1.11). Catalysed by seryl-tRNA synthetase: serS (GENT5_04650).
L-Threonine => L-Threonyl-tRNA(Thr). ATP + L-Threonine + tRNA(Thr) <=> AMP + Diphosphate + L-Threonyl-tRNA(Thr) (R03663, EC 6.1.1.3). Catalysed by threonyl-tRNA synthetase: thrS (GENT5_18680).
L-Tryptophan => L-Tryptophanyl-tRNA(Trp). ATP + L-Tryptophan + tRNA(Trp) <=> AMP + Diphosphate + L-Tryptophanyl-tRNA(Trp) (R03664, EC 6.1.1.2). Catalysed by tryptophanyl-tRNA synthetase: trpS (GENT5_05780).
L-Valine => L-Valyl-tRNA(Val). ATP + L-Valine + tRNA(Val) <=> AMP + Diphosphate + L-Valyl-tRNA(Val) (R03665, EC 6.1.1.9). Catalysed by valyl-tRNA synthetase: valS (GENT5_19670).
L-Aspartate => L-Aspartyl-tRNA(Asp). tRNA(Asp) + L-Aspartate + ATP <=> L-Aspartyl-tRNA(Asp) + Diphosphate + AMP (R05577, EC 6.1.1.12). Catalysed by aspartyl-tRNA synthetase: aspS (GENT5_07250).
L-Glutamate => L-Glutamyl-tRNA(Glu). tRNA(Glu) + L-Glutamate + ATP <=> L-Glutamyl-tRNA(Glu) + Diphosphate + AMP (R05578, EC 6.1.1.17). Catalysed by glutamyl-tRNA synthetase: gltX (GENT5_05690).
L-Serine => L-Seryl-tRNA(Sec). ATP + L-Serine + tRNA(Sec) <=> AMP + Diphosphate + L-Seryl-tRNA(Sec) (R08218, EC 6.1.1.11). Catalysed by seryl-tRNA synthetase: serS.

Other genes on the map
GENT5_t00310: tRNA-Ala [K14218]
GENT5_t00400: tRNA-Ala [K14218]
GENT5_t00120: tRNA-Ala [K14218]
GENT5_t00220: tRNA-Ala [K14218]
GENT5_t00360: tRNA-Arg [K14219]
GENT5_t00370: tRNA-Arg [K14219]
GENT5_t00060: tRNA-Arg [K14219]
GENT5_t00150: tRNA-Asn [K14220]
GENT5_t00180: tRNA-Asp [K14221]
GENT5_t00140: tRNA-Cys [K14222]
GENT5_t00110: tRNA-Gln [K14223]
GENT5_t00330: tRNA-Glu [K14224]
GENT5_t00320: tRNA-Glu [K14224]
GENT5_t00100: tRNA-Gly [K14225]
GENT5_t00070: tRNA-Gly [K14225]
GENT5_t00080: tRNA-Gly [K14225]
GENT5_t00340: tRNA-His [K14226]
GENT5_t00410: tRNA-Ile [K14227]
GENT5_t00300: tRNA-Ile [K14227]
GENT5_t00210: tRNA-Ile [K14227]
GENT5_t00160: tRNA-Leu [K14228]
GENT5_t00190: tRNA-Leu [K14228]
GENT5_t00270: tRNA-Leu [K14228]
GENT5_t00090: tRNA-Leu [K14228]
GENT5_t00280: tRNA-Lys [K14229]
GENT5_t00290: tRNA-Lys [K14229]
GENT5_t00260: tRNA-Met [K14230]
GENT5_t00050: tRNA-Met [K14230]
GENT5_t00130: tRNA-Met [K14230]
GENT5_t00200: tRNA-Phe [K14231]
GENT5_t00250: tRNA-Pro [K14232]
GENT5_t00380: tRNA-Pro [K14232]
GENT5_t00170: tRNA-Ser [K14233]
GENT5_t00350: tRNA-Ser [K14233]
GENT5_t00390: tRNA-Ser [K14233]
GENT5_t00020: tRNA-Thr [K14234]
GENT5_t00240: tRNA-Thr [K14234]
GENT5_t00040: tRNA-Thr [K14234]
GENT5_t00010: tRNA-Trp [K14235]
GENT5_t00030: tRNA-Tyr [K14236]
GENT5_t00420: tRNA-Tyr [K14236]
GENT5_t00230: tRNA-Val [K14237]
